One carbon pool by folate in Pseudomonas lurida
Subsystem of KBase model GCF_001708485.1, a genome-scale metabolic model of Pseudomonas lurida. It holds 7 reactions and 5 genes.
The model file names no subsystems; reactions are grouped by the subsystem or pathway that their identifiers have in BiGG, VMH, KEGG or MetaCyc, so a group may be only a fragment of its pathway.

reaction | equation | compartment | EC | gene rule | PMID
5-methyltetrahydrofolate:NADP+ oxidoreductase | NADP + 5-Methyltetrahydrofolate ⇌ NADPH + H+ + 5-10-Methylenetetrahydrofolate | cytosol | 1.5.1.20 | A7318_RS25325 | -
5,10-methylenetetrahydrofolate:NADP+ oxidoreductase | NADP + 5-10-Methylenetetrahydrofolate ⇌ NADPH + 5-10-Methenyltetrahydrofolate | cytosol | 1.5.1.5 | A7318_RS16585 | -
5,10-Methenyltetrahydrofolate 5-hydrolase(decyclizing) | H2O + 5-10-Methenyltetrahydrofolate ⇌ H+ + 10-Formyltetrahydrofolate | cytosol | 3.5.4.9 | A7318_RS16585 | -
5-methyltetrahydrofolate:NAD+ oxidoreductase | NAD + 5-Methyltetrahydrofolate ⇌ NADH + H+ + 5-10-Methylenetetrahydrofolate | cytosol | 1.5.1.20 | A7318_RS25325 | -
5-Formyltetrahydrofolate cyclo-ligase (ADP-forming) | ATP + 5-Formyltetrahydrofolate → ADP + Phosphate + 5-10-Methenyltetrahydrofolate | cytosol | 6.3.3.2 | A7318_RS26115 | -
5,6,7,8-Tetrahydrofolate:NADP+ oxidoreductase | NADP + Tetrahydrofolate ⇌ NADPH + H+ + Dihydrofolate | cytosol | 1.5.1.3 | A7318_RS21570 or A7318_RS25725 | -
Dihydrofolate:NADP+ oxidoreductase | NADP + Dihydrofolate ⇌ NADPH + H+ + Folate | cytosol | 1.5.1.3 | A7318_RS21570 or A7318_RS25725 | -